AGORA2 Lachnospiraceae nov ERR2221111: Purine catabolism
Organism: Lachnospiraceae nov ERR2221111
11 reactions and 27 genes.
Reactions are grouped by the subsystem they have in other AGORA2 strains.

1. 5aizc decarboxylase, EC 4.1.1.21
   5-amino-1-(5-phospho-D-ribosyl)imidazole-4-carboxylate + proton → 5-amino-1-(5-phospho-D-ribosyl)imidazole + Carbon dioxide  (cytoplasm)
   Genes: (ERR2221111.contigs.RAST.CDS.3325 and unknown gene) or ERR2221111.contigs.RAST.CDS.3325

2. adenosine hydrolase, EC 3.2.2.8
   Adenosine + Water → Adenine + D-ribose  (cytoplasm)
   Genes: ERR2221111.contigs.RAST.CDS.2134 or ERR2221111.contigs.RAST.CDS.682

3. Purine-Nucleoside Phosphorylase (Deoxyadenosine), EC 2.4.2.1
   2-deoxyadenosine + hydrogenphosphate ⇌ 2-Deoxy-D-ribose 1-phosphate + Adenine  (cytoplasm)
   Genes: ERR2221111.contigs.RAST.CDS.1802 or ERR2221111.contigs.RAST.CDS.5073 or ERR2221111.contigs.RAST.CDS.254 or ERR2221111.contigs.RAST.CDS.3004

4. Purine-Nucleoside Phosphorylase (Deoxyguanosine), EC 2.4.2.1, 2.4.2.4
   Deoxyguanosine + hydrogenphosphate ⇌ 2-Deoxy-D-ribose 1-phosphate + Guanine  (cytoplasm)
   Genes: ERR2221111.contigs.RAST.CDS.1802 or ERR2221111.contigs.RAST.CDS.254 or ERR2221111.contigs.RAST.CDS.5073 or ERR2221111.contigs.RAST.CDS.3004

5. Purine-Nucleoside Phosphorylase (Deoxyinosine), EC 2.4.2.1, 2.4.2.4
   Deoxyinosine + hydrogenphosphate ⇌ 2-Deoxy-D-ribose 1-phosphate + Hypoxanthine  (cytoplasm)
   Genes: ERR2221111.contigs.RAST.CDS.3004 or ERR2221111.contigs.RAST.CDS.254 or ERR2221111.contigs.RAST.CDS.5073 or ERR2221111.contigs.RAST.CDS.1802

6. Purine-Nucleoside Phosphorylase (Inosine), EC 2.4.2.1, 2.4.2.15
   Inosine + hydrogenphosphate ⇌ Hypoxanthine + alpha-D-Ribose 1-phosphate  (cytoplasm)
   Genes: ERR2221111.contigs.RAST.CDS.254 or ERR2221111.contigs.RAST.CDS.5073 or ERR2221111.contigs.RAST.CDS.1802 or ERR2221111.contigs.RAST.CDS.3004

7. Purine-Nucleoside Phosphorylase (Guanosine), EC 2.4.2.1, 2.4.2.15
   Guanosine + hydrogenphosphate ⇌ Guanine + alpha-D-Ribose 1-phosphate  (cytoplasm)
   Genes: ERR2221111.contigs.RAST.CDS.5073 or ERR2221111.contigs.RAST.CDS.254 or ERR2221111.contigs.RAST.CDS.1802 or ERR2221111.contigs.RAST.CDS.3004

8. Guanine Deaminase, EC 3.5.4.3
   Guanine + Water + proton → Ammonium + Xanthine  (cytoplasm)
   Genes: ERR2221111.contigs.RAST.CDS.1819 or ERR2221111.contigs.RAST.CDS.3789 or ERR2221111.contigs.RAST.CDS.1389 or ERR2221111.contigs.RAST.CDS.3894

9. xanthine phosphoribosyltransferase, EC 2.4.2.22, 2.4.2.8
   5-Phospho-alpha-D-ribose 1-diphosphate + Xanthine → Diphosphate + Xanthosine 5-phosphate  (cytoplasm)
   Genes: ERR2221111.contigs.RAST.CDS.2007 or ERR2221111.contigs.RAST.CDS.3208

10. Xanthine:NAD+ Oxidoreductase, EC 1.17.1.4
   Water + Nicotinamide adenine dinucleotide + Xanthine → proton + Nicotinamide adenine dinucleotide - reduced + Urate  (cytoplasm)
   Genes: (ERR2221111.contigs.RAST.CDS.3884 or ERR2221111.contigs.RAST.CDS.3260 or ERR2221111.contigs.RAST.CDS.3890 or ERR2221111.contigs.RAST.CDS.2274 or ERR2221111.contigs.RAST.CDS.1815 or ERR2221111.contigs.RAST.CDS.5786) and (ERR2221111.contigs.RAST.CDS.2275 or ERR2221111.contigs.RAST.CDS.1816 or ERR2221111.contigs.RAST.CDS.3891) and (ERR2221111.contigs.RAST.CDS.1817 or ERR2221111.contigs.RAST.CDS.2276 or ERR2221111.contigs.RAST.CDS.3883 or ERR2221111.contigs.RAST.CDS.3892 or ERR2221111.contigs.RAST.CDS.3260)

11. 5-Nucleotidase (IMP), EC 3.1.3.5, 3.1.3.99
   Water + IMP → Inosine + hydrogenphosphate  (cytoplasm)
   Genes: ERR2221111.contigs.RAST.CDS.5499